Lipopolysaccharide biosynthesis in Neotabrizicola shimadae

Class: Bacterial outer membrane biogenesis. Proteins placed by automatic annotation (unreviewed entries).

Member: 3-deoxy-8-phosphooctulonate synthase (EC 2.5.1.55). Genes: kdsA (JO391_04065, A0A8G0ZUH0)
  D-arabinose 5-phosphate + phosphoenolpyruvate + H2O = 3-deoxy-alpha-D-manno-2-octulosonate-8-phosphate + phosphate [RHEA:14053]
